L-leucine biosynthesis in Granulicatella adiacens ATCC 49175

Class: Amino-acid biosynthesis. Proteins placed by automatic annotation (unreviewed entries).

Sub-pathway: L-leucine from 3-methyl-2-oxobutanoate
Step 4 of 4: branched-chain-amino-acid transaminase (EC 2.6.1.42). Genes: ilvE (HMPREF0444_1044, C8NGJ9)
  L-valine + 2-oxoglutarate = 3-methyl-2-oxobutanoate + L-glutamate [RHEA:24813]
  L-isoleucine + 2-oxoglutarate = (S)-3-methyl-2-oxopentanoate + L-glutamate [RHEA:24801]
  L-leucine + 2-oxoglutarate = 4-methyl-2-oxopentanoate + L-glutamate [RHEA:18321]
